MapMan bin: Secondary metabolism > phenolics > flavonoid biosynthesis > flavonol glycosides > flavonol-3-O-glycoside rhamnosyltransferase
Species: Lonicera japonica
Database: MapMan bin assignment (PLAZA 5.0)
Identifier: 9.2.2.7.3
Parent bin: Secondary metabolism > phenolics > flavonoid biosynthesis > flavonol glycosides

Genes assigned to this bin (3):
- Lj6P773T44
- Lj5C137T5
- Lj5C137T6
